One subsystem of EMBL GEMs Corynebacterium kutscheri DSM 20755, a genome-scale metabolic model of Corynebacterium kutscheri DSM 20755: 4 reactions.
The model file names no subsystems; reactions are grouped by the subsystem or pathway that their identifiers have in BiGG, VMH, KEGG or MetaCyc, so a group may be only a fragment of its pathway.

- Undecaprenyl phosphate + UDPgalactose => UMP + Undecaprenyl-diphosphate-galactose in the cytosol. Galactosyltransferase LPS O antigen biosynthesis, no gene assigned.
- DTDP-L-rhamnose + Undecaprenyl-diphosphate-galactose => DTDP + H+ + Undecaprenyl-diphosphate-galactose-rhamnose in the cytosol. Rhamnosyl transferase LPS O antigen biosynthesis, no gene assigned.
- GDP-D-mannose + Undecaprenyl-diphosphate-galactose-rhamnose => GDP + H+ + Undecaprenyl-diphosphate-galactose-rhamnose-mannose in the cytosol. Mannosyl transferase LPS O antigen biosynthesis, no gene assigned.
- Undecaprenyl-diphosphate-galactose-rhamnose-mannose + CDP-abequose => CDP + H+ + Undecaprenyl diphosphate galactose-rhamnose-mannose-abequose in the cytosol. Abequosyl transferase LPS O antigen biosynthesis, no gene assigned.

Subsystem: Lipopolysaccharide Biosynthesis / Recycling